One subsystem of EMBL GEMs Altererythrobacter ishigakiensis NBRC 107699, a genome-scale metabolic model of Altererythrobacter ishigakiensis NBRC 107699: 19 reactions and 24 genes.
The model file names no subsystems; reactions are grouped by the subsystem or pathway that their identifiers have in BiGG, VMH, KEGG or MetaCyc, so a group may be only a fragment of its pathway.

- 2 H+ [cytosol] + 0.5 O2 [cytosol] + Ubiquinol-8 [cytosol] => H2O [cytosol] + Ubiquinone-8 [cytosol] + 2 H+ [periplasm]. Cytochrome oxidase bd (ubiquinol-8: 2 protons) (periplasm), encoded by WP_067597785.1 and WP_067597787.1.
- 2-Demethylmenaquinol 8 [cytosol] + Dimethyl sulfoxide [extracellular space] => 2-Demethylmenaquinone 8 [cytosol] + Dimethyl sulfide [extracellular space] + H2O [extracellular space]. Dimethyl sulfoxide reductase (Demethylmenaquinol 8), no gene assigned.
- Glycerol 3-phosphate + Ubiquinone-8 => Dihydroxyacetone phosphate + Ubiquinol-8 in the cytosol. Glycerol-3-phosphate dehydrogenase (ubiquinone-8), encoded by WP_067598036.1.
- Ubiquinone-8 [cytosol] + D-Glucose [periplasm] + H2O [periplasm] => Ubiquinol-8 [cytosol] + D-Gluconate [periplasm] + H+ [periplasm]. Glucose dehydrogenase (ubiquinone-8 as acceptor) (periplasm), encoded by WP_067601006.1 or WP_083984684.1.
- L-Lactate + Ubiquinone-8 => Pyruvate + Ubiquinol-8 in the cytosol. L-Lactate dehydrogenase (ubiquinone) (EC 1.1.2.3), encoded by WP_067597836.1 or WP_067600014.1.
- H+ + NADH + Ubiquinone-8 => NAD+ + Ubiquinol-8 in the cytosol. NADH dehydrogenase (ubiquinone-8 ), encoded by WP_067599518.1.
- H+ + NADPH + Ubiquinone-8 => NADP+ + Ubiquinol-8 in the cytosol. NADPH Quinone Reductase (Ubiquinone-8), encoded by WP_067602137.1.
- NAD+ + NADPH => NADH + NADP+ in the cytosol. NAD transhydrogenase (EC 1.6.1.3), encoded by WP_067600982.1 and WP_083984863.1.
- 2 H+ [cytosol] + Nitrate [cytosol] + Ubiquinol-8 [cytosol] => H2O [cytosol] + Nitrite [cytosol] + Ubiquinone-8 [cytosol] + 2 H+ [extracellular space]. Nitrate reductase (Ubiquinol-8), encoded by WP_067598200.1 and WP_067598203.1 and WP_067598206.1 and WP_083984837.1.
- 2 H+ [cytosol] + Nitrate [cytosol] + Ubiquinol-8 [cytosol] => H2O [cytosol] + Nitrite [cytosol] + Ubiquinone-8 [cytosol] + 2 H+ [periplasm]. Nitrate reductase (Ubiquinol-8) (periplasm), encoded by WP_067598200.1 and WP_067598203.1 and WP_067598206.1 and WP_083984837.1.
- H+ + NADPH + Ubiquinone => NADP+ + Ubiquinol in the cytosol. QRr, encoded by WP_067602260.1.
- NADH [cytosol] + NADP+ [cytosol] + 2 H+ [extracellular space] => 2 H+ [cytosol] + NAD+ [cytosol] + NADPH [cytosol]. NAD(P) transhydrogenase (EC 1.6.1.1), encoded by WP_067600982.1 and WP_083984863.1.
- NADH [cytosol] + NADP+ [cytosol] + 2 H+ [periplasm] => 2 H+ [cytosol] + NAD+ [cytosol] + NADPH [cytosol]. NAD(P) transhydrogenase (periplasm) (EC 1.6.1.1), encoded by WP_067600982.1 and WP_083984863.1.
- H+ + NADPH + Oxidized thioredoxin => NADP+ + Reduced thioredoxin in the cytosol. Thioredoxin reductase (NADPH) (EC 1.8.1.9), encoded by WP_067600385.1 or WP_067602021.1 or (WP_067600175.1 and WP_067600385.1) or (WP_067600385.1 and WP_067602146.1).
- 2 H+ [cytosol] + 2 Ferricytochrome c [cytosol] + Ubiquinol [cytosol] => 2 H+ [extracellular space] + 2 Ferrocytochrome c C42H53FeN8O6S2 [cytosol] + Ubiquinone [cytosol]. CYO1a, no gene assigned.
- 0.5 O2 + 2 Ferrocytochrome c C42H53FeN8O6S2 => H2O + 2 Ferricytochrome c in the cytosol. CYO1b, encoded by WP_067600805.1 and WP_067600808.1 and WP_067600815.1 and WP_067602919.1.
- L-Lactate + Menaquinone 8 => Menaquinol 8 + Pyruvate in the cytosol. L-Lactate dehydrogenase (menaquinone) (EC 1.1.2.3), encoded by WP_067597836.1 or WP_067600014.1.
- 2 H+ [cytosol] + Menaquinol 8 [cytosol] + Nitrate [cytosol] => H2O [cytosol] + Menaquinone 8 [cytosol] + Nitrite [cytosol] + 2 H+ [extracellular space]. Nitrate reductase (Menaquinol-8), encoded by WP_067598200.1 and WP_067598203.1 and WP_067598206.1 and WP_083984837.1.
- 2 H+ [cytosol] + Menaquinol 8 [cytosol] + Nitrate [cytosol] => H2O [cytosol] + Menaquinone 8 [cytosol] + Nitrite [cytosol] + 2 H+ [periplasm]. Nitrate reductase (Menaquinol-8) (periplasm), encoded by WP_067598200.1 and WP_067598203.1 and WP_067598206.1 and WP_083984837.1.

Subsystem: Oxidative Phosphorylation